Pathway: Bacterial chemotaxis - Archaeoglobus veneficus
KEGG pathway ave02030
Organism: Archaeoglobus veneficus (Prokaryotes > Archaea > Methanobacteriota > Archaeoglobus)
The steps and any description are KEGG's general ones. This genome's genes are matched to them by orthology.
Class: Cellular Processes > Cell motility

[Interactions and regulation (reference wiring, genes placed by orthology)]
* Arcve_1463 [cheA] activates Arcve_1461 [cheY] and Arcve_1462 [cheB] by phosphorylation.
* Arcve_1462 [cheB] activates and inhibits Arcve_0347 [mcp]/Arcve_1737 [mcp] by demethylation.
* Arcve_0347 [mcp]/Arcve_1737 [mcp] activates the complex of Arcve_0348 [cheW]/Arcve_1736 [cheW] + Arcve_1463 [cheA].
* Arcve_1461 [cheY] dissociates from Arcve_1464 [cheC].
* Arcve_1464 [cheC] binds Arcve_1465 [cheD].
* Arcve_1465 [cheD] activates Arcve_0347 [mcp]/Arcve_1737 [mcp].
* Arcve_1466 [cheR] activates and inhibits Arcve_0347 [mcp]/Arcve_1737 [mcp] by methylation.

[Genes]
* Arcve_0347: methyl-accepting chemotaxis sensory transducer with Pas/Pac sensor [K03406]
* Arcve_1737: methyl-accepting chemotaxis sensory transducer with Pas/Pac sensor [K03406]
* Arcve_1463: CheA signal transduction histidine kinase [K03407; EC 2.7.13.3]
* Arcve_0348: CheW protein [K03408]
* Arcve_1736: CheW protein [K03408]
* Arcve_1461: response regulator receiver protein [K03413]
* Arcve_1464: CheC, inhibitor of MCP methylation [K03410]
* Arcve_1462: response regulator receiver modulated CheB methylesterase [K03412; EC 3.1.1.61, 3.5.1.44]
* Arcve_1465: CheD [K03411; EC 3.5.1.44]
* Arcve_1466: MCP methyltransferase, CheR-type [K00575; EC 2.1.1.80]
